Organism: Staphylococcus saccharolyticus. Proteins placed by automatic annotation (unreviewed entries).

Member: glucosamine-1-phosphate N-acetyltransferase (EC 2.3.1.157); UDP-N-acetylglucosamine diphosphorylase (EC 2.7.7.23). Genes: glmU (NCTC11807_02541, A0A380H884)
  alpha-D-glucosamine 1-phosphate + acetyl-CoA = N-acetyl-alpha-D-glucosamine 1-phosphate + CoA + H(+) [RHEA:13725]
  N-acetyl-alpha-D-glucosamine 1-phosphate + UTP + H(+) = UDP-N-acetyl-alpha-D-glucosamine + diphosphate [RHEA:13509]

Pathway: LPS lipid A biosynthesis (bacterial outer membrane biogenesis) in Staphylococcus saccharolyticus.
